A KEGG organism pathway
Organism: Thermotoga maritima MSB8 (Prokaryotes > Bacteria > Thermotogota > Thermotoga)
Genes are placed on KEGG's reference pathway by orthology. The organism may not use every step.

## Reactions
* Malonyl-CoA + Acyl-carrier protein => Malonyl-[acyl-carrier protein]. Malonyl-CoA + Acyl-carrier protein <=> CoA + Malonyl-[acyl-carrier protein] (R01626, EC 2.3.1.39). Catalysed by [acyl-carrier-protein] S-malonyltransferase: THEMA_00660.
* Apo-[acyl-carrier protein] => Acyl-carrier protein. CoA + Apo-[acyl-carrier protein] <=> Adenosine 3',5'-bisphosphate + Acyl-carrier protein (R01625, EC 2.7.8.7). Catalysed by holo-[acyl-carrier protein] synthase: acpS (THEMA_01205).

## Other genes on the map
* THEMA_01355: acyl carrier protein [K02078]
* THEMA_03925: acyl carrier protein [K02078]

This pathway is Mycolic acid biosynthesis - Thermotoga maritima MSB8.
KEGG pathway tmi00074
Class: Metabolism > Lipid metabolism

Mycolic acids are alpha-alkyl, beta-hydroxy long-chain fatty acids, which are essential components of the cell walls of mycobacteria and related bacteria such as Nocardia and Rhodococcus. The structures of mycolic acids are composed of a meromycolic chain and an alpha-branch. Functional groups and carbon chain lengths vary depending on the genus, species and strain levels of bacteria. Corynebacteria also synthesize mycolic acids, called corynomycolic acids, which are shorter and less modified than mycobacterial mycolic acids. In mycobacteria, the biosynthetic pathway starts with de novo synthesis and elongation of fatty acids by FAS I and FAS II, respectively. FAS II products undergo further elongation, desaturation and modification to produce meromycolic acids, while carboxylation of very-long-chain acyl-CoA further elongated by FAS I yields carboxyacyl-CoA (alpha-branch). Mycolic beta-ketoester formed by condensation of the activated meromycolic chain and the carboxylated acyl chain, upon reduction, leads to the mature mycolate, TMM (trehalose monomycolate). Mycolyltransferase (Ag85) then catalyzes the transfer of a mycolate from TMM to the cell wall arabinogalactan and to other TMMs to form mAGP and TDM (trehalose dimycolate), respectively.
